Organism: Salmonella enterica subsp. enterica serovar Typhimurium str. 14028S. Proteins placed by automatic annotation (unreviewed entries).

Other members. Genes: arnT (STM14_2839, A0A0F6B438)

Pathway: 4-amino-4-deoxy-beta-L-arabinose-lipid A biosynthesis (lipopolysaccharide metabolism) in Salmonella enterica subsp. enterica serovar Typhimurium str. 14028S.
